A KEGG organism pathway
Organism: Deefgea piscis (Prokaryotes > Bacteria > Betaproteobacteria > Deefgea)
Derived from the reference map by orthology, which does not show that the pathway is active here.

Reactions
L-Glutamate => L-Glutamyl 5-phosphate. ATP + L-Glutamate <=> ADP + L-Glutamyl 5-phosphate (R00239, EC 2.7.2.11). Catalysed by glutamate 5-kinase: HQN60_05295.
L-Glutamyl 5-phosphate => L-Glutamate 5-semialdehyde. L-Glutamate 5-semialdehyde + Orthophosphate + NADP+ <=> L-Glutamyl 5-phosphate + NADPH + H+ (R03313, EC 1.2.1.41). Catalysed by glutamate-5-semialdehyde dehydrogenase: HQN60_07430.

Name of this pathway: Carbapenem biosynthesis - Deefgea piscis
KEGG pathway dee00332
Class: Metabolism > Biosynthesis of other secondary metabolites

Carbapenems are broad-spectrum beta-lactam antibiotics, which are often considered as the antibiotics of last resort. A naturally occurring carbapenem, thienamycin, was first discovered in Streptomyces cattleya. This diagram shows how a simple carbapenem, carbapenem-3-carboxylate, is synthesized from malonyl-CoA and pyrroline-5-carboxylate. For structurally complex carbapenems, such as thienamycin, olivanic acid, epi-thienamycin and carbapenems of the OA-6129 group, uncertainty remains about the mechanism and timing for the inversion of the C-5 carbapenam bridgehead, the desaturation of the C-2/C-3 bond and the attachment of the C-2 and C-6 side chains.
